A KEGG organism pathway
Organism: Acropora muricata (staghorn coral) (Eukaryotes > Animals > other Eumetazoa > Cnidarians)
The steps and any description are KEGG's general ones. This genome's genes are matched to them by orthology.
Only part of this genome's gene assignments is listed here.

[Reaction sequence 1 (genes listed for only part of it)]
1) beta-D-Glucose 6-phosphate => D-Glucono-1,5-lactone 6-phosphate. Reaction R02736 or R10907.
2) D-Glucono-1,5-lactone 6-phosphate => 6-Phospho-D-gluconate. Reaction R02035.
3) 6-Phospho-D-gluconate => D-Ribulose 5-phosphate. 6-Phospho-D-gluconate + NADP+ <=> D-Ribulose 5-phosphate + CO2 + NADPH + H+ (R01528, EC 1.1.1.44). Catalysed by 6-phosphogluconate dehydrogenase: 136925997. Alternatively: 6-Phospho-D-gluconate + NAD+ <=> D-Ribulose 5-phosphate + CO2 + NADH + H+ (R10221, EC 1.1.1.343). Catalysed by 6-phosphogluconate dehydrogenase: 136925997.

[Further reactions]
D-Fructose 1,6-bisphosphate <=> D-Glyceraldehyde 3-phosphate. D-Fructose 1,6-bisphosphate <=> Glycerone phosphate + D-Glyceraldehyde 3-phosphate (R01068, EC 4.1.2.13). Catalysed by fructose-bisphosphate aldolase, class I: 136911166.
D-Ribose 5-phosphate <=> 5-Phospho-alpha-D-ribose 1-diphosphate. ATP + D-Ribose 5-phosphate <=> AMP + 5-Phospho-alpha-D-ribose 1-diphosphate (R01049, EC 2.7.6.1). Catalysed by ribose-phosphate pyrophosphokinase: 136916374.
D-Gluconic acid => 6-Phospho-D-gluconate. ATP + D-Gluconic acid <=> ADP + 6-Phospho-D-gluconate (R01737, EC 2.7.1.12). Catalysed by gluconokinase: 136931372.
alpha-D-Ribose 1-phosphate <=> D-Ribose 5-phosphate (R01057, EC 5.4.2.2). Catalysed by phosphoglucomutase: 136898301.

The pathway described above: Pentose phosphate pathway - Acropora muricata (staghorn coral)
KEGG pathway amua00030
Class: Metabolism > Carbohydrate metabolism

[Modules complete in this genome]
PRPP biosynthesis, ribose-5P => PRPP (M00005)
